Organism: Homo sapiens
Evidence: text mining, prediction, high-throughput screens or automatic expansion of pathway diagrams; not curated as such by hand

Text-mined or predicted regulation:
Transcription factors without a cited paper, each regulates transcription of [this gene product]: CEBPA, CTCF, HNF4A, MITF, PRDM14, STAT1 [PAZAR, DoRothEA confidence D]; HBP1, MYBL2, TGIF2 [ReMap, DoRothEA confidence D]; REST [ENCODE-proximal]

Target: PHYHIPL
Identifier: Q96FC7
Protein name: Phytanoyl-CoA hydroxylase-interacting protein-like